Nucleotide-binding oligomerization domain (NOD) pathway
Organism: Mus musculus. WikiPathways WP1433.
This pathway was inferred from Homo sapiens pathway WP1433.gpml (WP1433_r137535) with a 90.0% conversion rate.
Classified as: NOD-like receptor signaling pathway

The NOD (nucleotide-binding oligomerization domain) proteins NOD1 and NOD2 have important roles in innate immunity as sensors of microbial components derived from bacterial peptidoglycan. The importance of these molecules is underscored by the fact that mutations in the gene that encodes NOD2 occur in a subpopulation of patients with Crohn's disease, and NOD1 has also been shown to participate in host defence against infection with Helicobacter pylori.


Proteins on this pathway have targeted assays available via the CPTAC Assay Portal.

Steps of the pathway (the order is not curated; it follows the arrows of the diagram):
1. Aamp -- Nod2
2. Nod2 -- Erbin
3. Nod2 -- Nlrp12
4. Nod2 -- Ripk2
5. Nod2 -- Nlrp1b
6. Nod2 -- Nlrp3
7. Nod2 -- Nlrc4
8. Ripk2 -- Xiap
9. Ripk2 -- Pycard
10. Xiap -- Nod2
11. Xiap -- Nod1
12. Nod1 -- Cops6
13. Nod1 -- Ripk2
14. Nod1 -- Nlrc4
15. Cops6 -- Nod2
16. Nlrc4 -- NAIP
17. Nlrc4 -- Nlrp3
18. Nlrc4 -- Pycard
19. Nlrc4 -- Mefv
20. Nlrc4 -- Casp1
21. Nlrp3 -- Pycard
22. Pycard -- Aim2
23. Pycard -- Casp1
24. Casp1 leads to Il1b
25. Casp1 leads to Il18
26. Casp1 -- Casp7
27. Casp7 -- Restriction of L. pneumophila infection
28. Mefv -- Nlrp2
29. Mefv -- Nlrp3
30. Mefv -- Nfkbia
31. Nlrp2 -- Chuk
32. Nlrp2 -- Ikbkg
33. Nlrp2 -- Ikbkb
34. Nlrp2 -- Pycard
35. Nlrp2 -- CARD8
36. Chuk -- Ikbkb
37. Chuk -- Nfkbia
38. Ikbkb -- Ikbkg
39. Ikbkb -- Nfkbia
40. Ikbkg -- Nfkbia
41. Nfkbia leads to [Nf-kappa B signaling] (dashed line)
42. CARD8 -- Ikbkg
43. CARD8 -- Nlrp3
44. CARD8 -- Pycard
45. CARD8 -- CARD8
46. CARD8 -- Casp1
47. Nlrp1b -- Nlrc4
48. Duox2 -- Nod2
49. Casp8 leads to Cops6
50. Casp8 -- Nod1
51. Rac1 -- Nod2
52. Cleaves leads to Cops6
53. Casp9 -- Nod1
54. Ndufa13 -- Nod2
55. Acap1 inhibits Nod2
56. Acap1 inhibits Nod1
57. Prdm1 leads to Nlrp12 (downregulates)
58. Card6 -- Nod1
59. Card6 -- Ripk2
60. Card6 -- Nlrp1b
61. Card6 -- CARD8
62. Card9 -- Nod2
63. Card9 -- Ripk2
64. Hsp90aa1 -- Nod1
65. Hsp90aa1 -- Sugt1
66. Hsp90aa1 -- Nlrp3
67. Sugt1 -- Nod2
68. Sugt1 -- Nod1
69. Sugt1 -- Nlrp4b
70. Sugt1 -- Nlrp12
71. Sugt1 -- Nlrp2
72. Sugt1 -- Nlrp1b
73. Sugt1 -- Nlrp3
74. Sugt1 -- Nlrc4
75. Nlrp4b -- Nlrc4
76. Nlrp10 -- Casp1
77. Nlrp10 -- Il1b
78. NLRP7 -- Casp1
79. Rela leads to CARD8
80. Rela -- Nfkbia
81. Rela -- Mefv
82. CASP5 -- Pycard
83. CASP5 leads to Il18

Gene products (37): Casp1, Nlrp1b, Acap1, Xiap, Erbin, Nod2, Aamp, Card9, Nlrp10, Rela, Card6, Casp7, Nlrp4b, Ripk2, Casp8, Ikbkg, Nlrp12, Il1b, Nlrp2, Nlrp3, Casp9, Sugt1, Il18, Ndufa13, Aim2, Duox2, Prdm1, Ikbkb, Nlrc4, Nfkbia, Pycard, Cops6, Nod1, Hsp90aa1, Rac1, Mefv, Chuk

Linked pathways: Nf-kappa B signaling
Diagram labels: Muramyl Dipeptide e.g. Bacillus anthracis; Meso-DAP; downregulates; Muramyl Dipeptide & ATP induce Oligomerization; Nigericin, Maitotoxin, Aerolysin (pore forming toxins) Asbestos, Silica Gram +ve L. monocytogenes S. aureus, M. marinum, ATP; Activated by Flagellin from L. pneumophila, S. typhimurium, Shigella flexneri, or P. aeruginosa; Upregulates; Inflammasome; Stimulant; cleaves
References:
- Strober W et al. (2006) Signalling pathways and molecular interactions of NOD1 and NOD2. Nat Rev Immunol. PMID 16493424